Organism: Panicum hallii
Source: MapMan bin assignment (PLAZA 5.0)

Subgroup 1 (9):
Pahal.9G204800, Pahal.3G345200, Pahal.4G349800, Pahal.5G382200, Pahal.9G608600, Pahal.9G002600, Pahal.2G125000, Pahal.3G197700, Pahal.1G002500

Subgroup 2 (3):
Pahal.1G421600, Pahal.2G276500, Pahal.4G293200

Subgroup 3 (3):
Pahal.2G465400, Pahal.9G379700, Pahal.9G454600

MapMan bin: Protein homeostasis > protein quality control > Hsp60 chaperone system
Identifier: 19.1.7
Parent bin: Protein homeostasis > protein quality control
Child terms with annotated genes: Protein homeostasis > protein quality control > Hsp60 chaperone system > chaperone (Hsp60) (9); Protein homeostasis > protein quality control > Hsp60 chaperone system > Hsp60-co-chaperone (Hsp20) (3); Protein homeostasis > protein quality control > Hsp60 chaperone system > Hsp60-co-chaperone (Hsp10) (3)
